Organism: Davidia involucrata
Source: MapMan bin assignment (PLAZA 5.0)

Genes assigned to this bin (1):
- Dinv31976

MapMan bin: Solute transport > porins > outer membrane porin (OEP21)
Identifier: 24.4.2
Parent bin: Solute transport > porins
